Lipid metabolism > lipid trafficking > fatty acid transporter (ABCA)
Eucalyptus grandis, MapMan bin assignment (PLAZA 5.0)

Identifier: 5.8.5
Parent bin: Lipid metabolism > lipid trafficking

Genes assigned to this bin (1):
- LOC104425965 (ABC transporter A family member 2)
